L-proline biosynthesis in Leeuwenhoekiella aequorea

Class: Amino-acid biosynthesis. Proteins placed by automatic annotation (unreviewed entries).

Sub-pathway: L-glutamate 5-semialdehyde from L-glutamate
Step 1 of 2: glutamate 5-kinase (EC 2.7.2.11). Genes: proB (DSM00_3121, A0A4Q0P1F1)
  L-glutamate + ATP = L-glutamyl 5-phosphate + ADP [RHEA:14877]
Step 2 of 2: glutamate-5-semialdehyde dehydrogenase (EC 1.2.1.41). Genes: proA (DSM00_3122, A0A4Q0P222)
  L-glutamate 5-semialdehyde + phosphate + NADP(+) = L-glutamyl 5-phosphate + NADPH + H(+) [RHEA:19541]

Sub-pathway: L-proline from L-glutamate 5-semialdehyde
Step 1 of 1: pyrroline-5-carboxylate reductase (EC 1.5.1.2). Genes: proC (DSM00_2825, A0A4Q0P333), proC (DSM00_3120, A0A4Q0P456)
  L-proline + NADP(+) = (S)-1-pyrroline-5-carboxylate + NADPH + 2 H(+) [RHEA:14109]
  L-proline + NAD(+) = (S)-1-pyrroline-5-carboxylate + NADH + 2 H(+) [RHEA:14105]

Not placed at a step:
Other members. Genes: DSM00_1242 (A0A4Q0PA85)
